Phenylacetate degradation in Bradyrhizobium huanghuaihaiense

Class: Aromatic compound metabolism. Proteins placed by automatic annotation (unreviewed entries).

Member: phenylacetate--CoA ligase (EC 6.2.1.30). Genes: IQ16_00972 (A0A562RZX6)
  2-phenylacetate + ATP + CoA = phenylacetyl-CoA + AMP + diphosphate [RHEA:20956]
